Pathway: Porphyrin metabolism - Bifidobacterium adolescentis ATCC 15703
KEGG pathway bad00860
Organism: Bifidobacterium adolescentis ATCC 15703 (Prokaryotes > Bacteria > Actinomycetota > Bifidobacterium)
The steps and any description are KEGG's general ones. This genome's genes are matched to them by orthology.
Class: Metabolism > Metabolism of cofactors and vitamins

Porphyrins are a group of chemical compounds with the backbone ring structure consisting of four linked pyrrole units. Metal complexes of porphyrins, as well as those of corrinoids with the one-carbon shorter ring structure, play important biological roles. They include iron-containing heme, magnesium-containing chlorophyll, nickel-containing coenzyme F430 and cobalt-containing cobamide (such as vitamin B12 coenzyme) as shown in this map.

Reactions:
  Sirohydrochlorin => Cobalt-sirohydrochlorin. Sirohydrochlorin + Cobalt ion <=> Cobalt-sirohydrochlorin + 2 H+ (R05807, EC 4.99.1.3). Catalysed by sirohydrochlorin cobaltochelatase: BAD_0416.
  L-Glutamate => L-Glutamyl-tRNA(Glu). tRNA(Glu) + L-Glutamate + ATP <=> L-Glutamyl-tRNA(Glu) + Diphosphate + AMP (R05578, EC 6.1.1.17). Catalysed by glutamyl-tRNA synthetase: gltX (BAD_0176).
